Organism: Helianthus annuus
Source: MapMan bin assignment (PLAZA 5.0)

Genes assigned to this bin (1):
- HanXRQChr02g0042431

MapMan bin: Protein homeostasis > proteolysis > metallopeptidase activities > carboxypeptidase activities > M14-class carboxypeptidase (SOL)
Identifier: 19.4.5.7.2
Parent bin: Protein homeostasis > proteolysis > metallopeptidase activities > carboxypeptidase activities
